Organism: Trochodendron aralioides
Source: MapMan bin assignment (PLAZA 5.0)

Genes assigned to this bin (2):
- TAR365G0510
- TAR636G1633

MapMan bin: Carbohydrate metabolism > oligosaccharide metabolism > stachyose synthase
Identifier: 3.4.3
Parent bin: Carbohydrate metabolism > oligosaccharide metabolism
